cyclopropane fatty acid (CFA) biosynthesis

Organism: Populus trichocarpa
Source: PoplarCyc Gramene table (computationally predicted pathway/genome database)

Steps:
1. S-adenosyl-L-methionine + a [phospholipid] cis-olefinic fatty acid => a [phospholipid] fatty acid containing cis cyclopropane + S-adenosyl-L-homocysteine + H+ (EC 2.1.1.79; 2.1.1.79-RXN)
   enzyme: cyclopropane-fatty-acyl-phospholipid synthase, encoded by GDPS-48944, GDPS-50070, GDPS-45655, GDPS-51690, GDPS-52784, GDPS-48746

Genes (6): GDPS-48944, GDPS-50070, GDPS-45655, GDPS-51690, GDPS-52784, GDPS-48746

Identifier: PWY0-541
Pathway class: Cyclopropane Fatty Acid Biosynthesis
Evidence in the reference record: experimental
